Spermidine biosynthesis in [Clostridium] symbiosum WAL-14163

Class: Amine and polyamine biosynthesis. Proteins placed by automatic annotation (unreviewed entries).

Sub-pathway: spermidine from putrescine
Step 1 of 1: spermidine synthase (EC 2.5.1.16). Genes: speE (HMPREF9474_03653, E7GRV8)
  S-adenosyl 3-(methylsulfanyl)propylamine + putrescine = S-methyl-5'-thioadenosine + spermidine + H(+) [RHEA:12721]
